Glycerophospholipid metabolism in Paenibacillus donghaensis

Class: Membrane lipid metabolism. Proteins placed by automatic annotation (unreviewed entries).

Member: glycerol-3-phosphate dehydrogenase [NAD(P)(+)] (EC 1.1.1.94); glycerol-3-phosphate dehydrogenase (NAD(+)) (EC 1.1.1.8). Genes: gpsA (B9T62_20275, A0A2Z2KTS8)
  sn-glycerol 3-phosphate + NAD(+) = dihydroxyacetone phosphate + NADH + H(+) [RHEA:11092]
  sn-glycerol 3-phosphate + NADP(+) = dihydroxyacetone phosphate + NADPH + H(+) [RHEA:11096]
Member: heptaprenylglyceryl phosphate synthase (EC 2.5.1.n9). Genes: pcrB (B9T62_28935, A0A2Z2KLX4)
  sn-glycerol 1-phosphate + all-trans-heptaprenyl diphosphate = 3-heptaprenyl-sn-glycero-1-phosphate + diphosphate [RHEA:33495]
